Gut microbiome atlas model msp_1992: Lipopolysaccharide biosynthesis
Organism: unclassified Bacteroides (metagenomic species pangenome msp_1992)
6 reactions.
The model file names no subsystems; reactions are grouped by the subsystem or pathway that their identifiers have in BiGG, VMH, KEGG or MetaCyc, so a group may be only a fragment of its pathway.

- UDP-N-acetylglucosamine + HMA -> UDP-3-O-(beta-hydroxymyristoyl)-N-acetylglucosamine + ACP in the cytosol. (R)-3-Hydroxytetradecanoly-[acyl-carrier-protein]:UDP-N-acetyl- (EC 2.3.1.129), no gene assigned.
- H2O + UDP-3-O-(beta-hydroxymyristoyl)-N-acetylglucosamine -> Acetate + UDP-3-O-(beta-hydroxymyristoyl)-D-glucosamine in the cytosol. UDP-3-O-acetylglucosamine deacetylase (EC 3.5.1.-), no gene assigned.
- UDP-3-O-(beta-hydroxymyristoyl)-D-glucosamine + HMA -> H+ + UDP-2,3-bis(3-hydroxytetradecanoyl)glucosamine + ACP in the cytosol. UDP-3-O-(3-hydroxymyristoyl)glucosamine acyltransferase (EC 2.3.1.-), no gene assigned.
- H2O + UDP-2,3-bis(3-hydroxytetradecanoyl)glucosamine -> UMP + Lipid X in the cytosol. UDP-2,3-bis(3-hydroxytetradecanoyl)glucosamine diphosphatase (EC 3.6.1.-), no gene assigned.
- UDP-2,3-bis(3-hydroxytetradecanoyl)glucosamine + Lipid X <-> UDP + Lipid A disaccharide in the cytosol. UDP-2,3-bis(3-hydroxytetradecanoyl)-beta-D-glucosamine:2,3-bis-(3- (EC 2.4.1.182), no gene assigned.
- kdo2-lipid iva + Dodecanoyl-ACP -> Lauroyl-KDO2-lipid IV(A) + ACP in the cytosol. Endotoxin Synthesis (lauroyl transferase) (EC 2.3.1.-), no gene assigned.